Fatty acid biosynthesis in Streptomyces reniochalinae

Class: Lipid metabolism. Proteins placed by automatic annotation (unreviewed entries).

Member: beta-ketoacyl-[acyl-carrier-protein] synthase III (EC 2.3.1.180). Genes: fabH (DQ392_27250, A0A367E9X5), DQ392_22835 (A0A367ECX6)
  malonyl-[ACP] + acetyl-CoA + H(+) = 3-oxobutanoyl-[ACP] + CO2 + CoA [RHEA:12080]
Member: 3-oxoacyl-[acyl-carrier-protein] reductase (EC 1.1.1.100). Genes: fabG (DQ392_19585, A0A367EF29)
  a (3R)-hydroxyacyl-[ACP] + NADP(+) = a 3-oxoacyl-[ACP] + NADPH + H(+) [RHEA:17397]
Member: beta-ketoacyl-[acyl-carrier-protein] synthase I (EC 2.3.1.41); beta-ketoacyl-[acyl-carrier-protein] synthase II (EC 2.3.1.179). Genes: DQ392_27240 (A0A367E9V9), DQ392_24480 (A0A367ECJ0)
  a fatty acyl-[ACP] + malonyl-[ACP] + H(+) = a 3-oxoacyl-[ACP] + holo-[ACP] + CO2 [RHEA:22836]
  (9Z)-hexadecenoyl-[ACP] + malonyl-[ACP] + H(+) = 3-oxo-(11Z)-octadecenoyl-[ACP] + holo-[ACP] + CO2 [RHEA:55040]
Other members. Genes: acpP (DQ392_27245, A0A367EAP0)
